Pathway: Biosynthesis of unsaturated fatty acids - Parvibaculum lavamentivorans
KEGG pathway pla01040
Organism: Parvibaculum lavamentivorans (Prokaryotes > Bacteria > Alphaproteobacteria > Parvibaculum)
Genes are placed on KEGG's reference pathway by orthology. The organism may not use every step.
Class: Metabolism > Lipid metabolism

[Reactions]
  Palmitoyl-CoA => Hexadecanoic acid. Palmitoyl-CoA + H2O <=> CoA + Hexadecanoic acid (R01274, EC 3.1.2.2, 3.1.2.20, 3.1.2.-). Catalysed by acyl-CoA thioesterase I: Plav_1392; acyl-CoA thioesterase II: Plav_2850.
